MapMan bin: Cellular respiration > oxidative phosphorylation > cytochrome c oxidase complex > accessory assembly components > component COX15
Species: Physcomitrium patens
Database: MapMan bin assignment (MapMan store resource 542)
Identifier: 2.4.5.3.3
Parent bin: Cellular respiration > oxidative phosphorylation > cytochrome c oxidase complex > accessory assembly components

Genes assigned to this bin (1):
- pp3c7_5710v3.1
